2341080.3 (emmamglass/ProbioticsAndWomensHealth): Fatty acid biosynthesis
Organism: Mycobacterium pseudokansasii
45 reactions and 85 genes.
The model file names no subsystems; reactions are grouped by the subsystem or pathway that their identifiers have in BiGG, VMH, KEGG or MetaCyc, so a group may be only a fragment of its pathway.
Identifiers like mkn:MKAN_06120 are KEGG genes, often of other species, which seem to stand in for this genome's matching genes.

1. (3R)-3-Hydroxypalmitoyl-[acyl-carrier-protein]:NADP+ oxidoreductase, EC 1.1.1.100, 2.3.1.85, 2.3.1.86
   R-3-hydroxypalmitoyl-acyl-carrierprotein- + NADP + 2 H+ <=> NADPH + 3-oxohexadecanoyl-acp  (cytosol)
   Genes: mkn:MKAN_06120 or bfz:BAU07_12870 or rer:RER_51740 or sacg:FDZ84_06455 or mmi:MMAR_5288 or mkn:MKAN_11255 or mkn:MKAN_22635 or cthm:CFE_0983 or mrm:A7982_08818 or rha:RHA1_ro05791 or mkn:MKAN_15770 or mkn:MKAN_16780 or amd:AMED_4941 or mye:AB431_15990 or aori:SD37_07015 or pko:PKOR_18575 or pana:BBH88_16950 or svc:STVA_26860 or dwd:DSCW_59060 or aace:A0U92_10110 or coh:EAV92_18550 or mkn:MKAN_09990 or pbv:AR543_00465 or brw:GOP56_10450 or dwd:DSCW_59070 or hyb:Q5W_19790 or mkn:MKAN_12030 or plh:VT85_12075 or asd:AS9A_3620 or mkn:MKAN_05770 or sma:SAVERM_7259 or mia:OCU_07590 or bja:bll1230 or aba:Acid345_0265 or halj:G9465_05570

2. 3-oxoacyl-[acyl-carrier-protein] synthase, EC 2.3.1.179, 2.3.1.180, 2.3.1.41
   Myristoyl-ACP + Malonyl-acyl-carrierprotein- <=> 3-oxohexadecanoyl-acp + CO2 + ACP  (cytosol)
   Genes: mtj:J112_20430 or salu:DC74_5495 or msm:MSMEG_1204 or src:M271_39565 or asd:AS9A_3620 or mkn:MKAN_05770

3. 3-oxo-hexanoyl-[acyl-carrier protein] synthase, EC 2.3.1.179, 2.3.1.180, 2.3.1.41
   Butyryl-ACP + Malonyl-acyl-carrierprotein- <=> 3-Oxohexanoyl-[acp] + ACP + CO2  (cytosol)
   Genes: mtj:J112_20430 or salu:DC74_5495 or msm:MSMEG_1204 or src:M271_39565 or asd:AS9A_3620 or mkn:MKAN_05770

4. 3-Hydroxyhexanoyl-[Acyl-Carrier Protein] Reductase, EC 1.1.1.100, 2.3.1.85, 2.3.1.86
   D-3-Hydroxyhexanoyl-[acp] + NADP <=> NADPH + 3-Oxohexanoyl-[acp]  (cytosol)
   Genes: mkn:MKAN_06120 or bfz:BAU07_12870 or rer:RER_51740 or sacg:FDZ84_06455 or mmi:MMAR_5288 or mkn:MKAN_11255 or mkn:MKAN_22635 or cthm:CFE_0983 or mrm:A7982_08818 or rha:RHA1_ro05791 or mkn:MKAN_15770 or mkn:MKAN_16780 or amd:AMED_4941 or mye:AB431_15990 or aori:SD37_07015 or pko:PKOR_18575 or pana:BBH88_16950 or svc:STVA_26860 or dwd:DSCW_59060 or aace:A0U92_10110 or coh:EAV92_18550 or mkn:MKAN_09990 or pbv:AR543_00465 or brw:GOP56_10450 or dwd:DSCW_59070 or hyb:Q5W_19790 or mkn:MKAN_12030 or plh:VT85_12075 or asd:AS9A_3620 or mkn:MKAN_05770 or sma:SAVERM_7259 or mia:OCU_07590 or bja:bll1230 or aba:Acid345_0265 or halj:G9465_05570

5. 3-oxo-decanoyl-[acyl-carrier protein] synthase, EC 2.3.1.179, 2.3.1.180, 2.3.1.41
   Octanoyl-ACP + Malonyl-acyl-carrierprotein- <=> 3-oxodecanoyl-acp + CO2 + ACP  (cytosol)
   Genes: mtj:J112_20430 or salu:DC74_5495 or msm:MSMEG_1204 or src:M271_39565 or asd:AS9A_3620 or mkn:MKAN_05770

6. (3R)-3-Hydroxydecanoyl-[acyl-carrier-protein]:NADP+ oxidoreductase, EC 1.1.1.100, 2.3.1.85, 2.3.1.86
   (R)-3-Hydroxydecanoyl-[acyl-carrier protein] + NADP <=> NADPH + H+ + 3-oxodecanoyl-acp  (cytosol)
   Genes: mkn:MKAN_06120 or bfz:BAU07_12870 or rer:RER_51740 or sacg:FDZ84_06455 or mmi:MMAR_5288 or mkn:MKAN_11255 or mkn:MKAN_22635 or cthm:CFE_0983 or mrm:A7982_08818 or rha:RHA1_ro05791 or mkn:MKAN_15770 or mkn:MKAN_16780 or amd:AMED_4941 or mye:AB431_15990 or aori:SD37_07015 or pko:PKOR_18575 or pana:BBH88_16950 or svc:STVA_26860 or dwd:DSCW_59060 or aace:A0U92_10110 or coh:EAV92_18550 or mkn:MKAN_09990 or pbv:AR543_00465 or brw:GOP56_10450 or dwd:DSCW_59070 or hyb:Q5W_19790 or mkn:MKAN_12030 or plh:VT85_12075 or asd:AS9A_3620 or mkn:MKAN_05770 or sma:SAVERM_7259 or mia:OCU_07590 or bja:bll1230 or aba:Acid345_0265 or halj:G9465_05570

7. Beta-Ketoacyl-Acp Synthetase, EC 2.3.1.179, 2.3.1.180, 2.3.1.41
   Dodecanoyl-ACP + Malonyl-acyl-carrierprotein- <=> 3-oxotetradecanoyl-acp + CO2 + ACP  (cytosol)
   Genes: mtj:J112_20430 or salu:DC74_5495 or msm:MSMEG_1204 or src:M271_39565 or asd:AS9A_3620 or mkn:MKAN_05770

8. 3-Oxo-Meristoyl-[Acyl-Carrier Protein] Reductase, EC 1.1.1.100, 2.3.1.85, 2.3.1.86
   HMA + NADP <=> NADPH + 3-oxotetradecanoyl-acp  (cytosol)
   Genes: mkn:MKAN_06120 or bfz:BAU07_12870 or rer:RER_51740 or sacg:FDZ84_06455 or mmi:MMAR_5288 or mkn:MKAN_11255 or mkn:MKAN_22635 or cthm:CFE_0983 or mrm:A7982_08818 or rha:RHA1_ro05791 or mkn:MKAN_15770 or mkn:MKAN_16780 or amd:AMED_4941 or mye:AB431_15990 or aori:SD37_07015 or pko:PKOR_18575 or pana:BBH88_16950 or svc:STVA_26860 or dwd:DSCW_59060 or aace:A0U92_10110 or coh:EAV92_18550 or mkn:MKAN_09990 or pbv:AR543_00465 or brw:GOP56_10450 or dwd:DSCW_59070 or hyb:Q5W_19790 or mkn:MKAN_12030 or plh:VT85_12075 or asd:AS9A_3620 or mkn:MKAN_05770 or sma:SAVERM_7259 or mia:OCU_07590 or bja:bll1230 or aba:Acid345_0265 or halj:G9465_05570

9. 3-oxo-octanoyl-[acyl-carrier protein] synthase, EC 2.3.1.179, 2.3.1.180, 2.3.1.41
   Hexanoyl-ACP + H+ + Malonyl-acyl-carrierprotein- <=> 3-oxooctanoyl-acp + CO2 + ACP  (cytosol)
   Genes: mtj:J112_20430 or salu:DC74_5495 or msm:MSMEG_1204 or src:M271_39565 or asd:AS9A_3620 or mkn:MKAN_05770

10. (3R)-3-Hydroxyoctanoyl-[acyl-carrier-protein]:NADP+ oxidoreductase, EC 1.1.1.100, 2.3.1.85, 2.3.1.86
   (R)-3-Hydroxyoctanoyl-[acyl-carrier protein] + NADP <=> NADPH + H+ + 3-oxooctanoyl-acp  (cytosol)
   Genes: mkn:MKAN_06120 or bfz:BAU07_12870 or rer:RER_51740 or sacg:FDZ84_06455 or mmi:MMAR_5288 or mkn:MKAN_11255 or mkn:MKAN_22635 or cthm:CFE_0983 or mrm:A7982_08818 or rha:RHA1_ro05791 or mkn:MKAN_15770 or mkn:MKAN_16780 or amd:AMED_4941 or mye:AB431_15990 or aori:SD37_07015 or pko:PKOR_18575 or pana:BBH88_16950 or svc:STVA_26860 or dwd:DSCW_59060 or aace:A0U92_10110 or coh:EAV92_18550 or mkn:MKAN_09990 or pbv:AR543_00465 or brw:GOP56_10450 or dwd:DSCW_59070 or hyb:Q5W_19790 or mkn:MKAN_12030 or plh:VT85_12075 or asd:AS9A_3620 or mkn:MKAN_05770 or sma:SAVERM_7259 or mia:OCU_07590 or bja:bll1230 or aba:Acid345_0265 or halj:G9465_05570

11. Acetoacetyl-[Acyl-Carrier Protein] Synthase, EC 2.3.1.179, 2.3.1.180, 2.3.1.41
   Acetyl-ACP + Malonyl-acyl-carrierprotein- <=> Acetoacetyl-ACP + CO2 + ACP  (cytosol)
   Genes: mtj:J112_20430 or salu:DC74_5495 or msm:MSMEG_1204 or src:M271_39565 or asd:AS9A_3620 or mkn:MKAN_05770

12. (3R)-3-Hydroxybutanoyl-[acyl-carrier protein]:NADP+ oxidoreductase, EC 1.1.1.100, 2.3.1.85, 2.3.1.86
   (R)-3-Hydroxybutanoyl-[acyl-carrier protein] + NADP <=> NADPH + Acetoacetyl-ACP  (cytosol)
   Genes: mkn:MKAN_06120 or bfz:BAU07_12870 or rer:RER_51740 or sacg:FDZ84_06455 or mmi:MMAR_5288 or mkn:MKAN_11255 or mkn:MKAN_22635 or cthm:CFE_0983 or mrm:A7982_08818 or rha:RHA1_ro05791 or mkn:MKAN_15770 or mkn:MKAN_16780 or amd:AMED_4941 or mye:AB431_15990 or aori:SD37_07015 or pko:PKOR_18575 or pana:BBH88_16950 or svc:STVA_26860 or dwd:DSCW_59060 or aace:A0U92_10110 or coh:EAV92_18550 or mkn:MKAN_09990 or pbv:AR543_00465 or brw:GOP56_10450 or dwd:DSCW_59070 or hyb:Q5W_19790 or mkn:MKAN_12030 or plh:VT85_12075 or asd:AS9A_3620 or mkn:MKAN_05770 or sma:SAVERM_7259 or mia:OCU_07590 or bja:bll1230 or aba:Acid345_0265 or halj:G9465_05570

13. 3-oxo-dodecanoyl-[acyl-carrier protein] synthase, EC 2.3.1.179, 2.3.1.180, 2.3.1.41
   Decanoyl-ACP + Malonyl-acyl-carrierprotein- <=> 3-oxododecanoyl-acp + CO2 + ACP  (cytosol)
   Genes: mtj:J112_20430 or salu:DC74_5495 or msm:MSMEG_1204 or src:M271_39565 or asd:AS9A_3620 or mkn:MKAN_05770

14. 3-Oxo-Dodecanoyl-[Acyl-Carrier Protein] Reductase, EC 1.1.1.100, 2.3.1.85, 2.3.1.86
   D-3-Hydroxydodecanoyl-[acp] + NADP <=> NADPH + 3-oxododecanoyl-acp  (cytosol)
   Genes: mkn:MKAN_06120 or bfz:BAU07_12870 or rer:RER_51740 or sacg:FDZ84_06455 or mmi:MMAR_5288 or mkn:MKAN_11255 or mkn:MKAN_22635 or cthm:CFE_0983 or mrm:A7982_08818 or rha:RHA1_ro05791 or mkn:MKAN_15770 or mkn:MKAN_16780 or amd:AMED_4941 or mye:AB431_15990 or aori:SD37_07015 or pko:PKOR_18575 or pana:BBH88_16950 or svc:STVA_26860 or dwd:DSCW_59060 or aace:A0U92_10110 or coh:EAV92_18550 or mkn:MKAN_09990 or pbv:AR543_00465 or brw:GOP56_10450 or dwd:DSCW_59070 or hyb:Q5W_19790 or mkn:MKAN_12030 or plh:VT85_12075 or asd:AS9A_3620 or mkn:MKAN_05770 or sma:SAVERM_7259 or mia:OCU_07590 or bja:bll1230 or aba:Acid345_0265 or halj:G9465_05570

15. 3-Oxoacyl-[Acyl-Carrier-Protein] Synthase Homolog, EC 2.3.1.-, 2.3.1.179, 2.3.1.41
   hexadecanoyl-acp + H+ + Malonyl-acyl-carrierprotein- <=> 3-Oxostearoyl-[acp] + CO2 + ACP  (cytosol)
   Genes: mtj:J112_20430 or salu:DC74_5495 or msm:MSMEG_1204 or src:M271_39565 or asd:AS9A_3620 or mkn:MKAN_05770

16. FabD, EC 2.3.1.39, 2.3.1.85, 2.3.1.86
   Malonyl-CoA + H+ + ACP <=> CoA + Malonyl-acyl-carrierprotein-  (cytosol)
   Genes: mkn:MKAN_03335 or nno:NONO_c04040 or mkn:MKAN_19430 or asd:AS9A_3620 or mkn:MKAN_05770

17. Fatty-Acyl-Acp Hydrolase (N-C8:0), EC 3.1.2.-, 3.1.2.14
   H2O + Octanoyl-ACP <=> octanoate + H+ + ACP  (cytosol)
   Genes: cpas:Clopa_4832 or taz:TREAZ_2032 or awa:AA650_17175 or pkb:B4V02_13770 or apre:CNX65_17035

18. Fatty-Acyl-Acp Hydrolase (N-C10:0), EC 3.1.2.-, 3.1.2.14
   H2O + Decanoyl-ACP <=> Decanoate + H+ + ACP  (cytosol)
   Genes: cpas:Clopa_4832 or taz:TREAZ_2032 or awa:AA650_17175 or pkb:B4V02_13770 or apre:CNX65_17035

19. 3.1.2.21-RXN, EC 3.1.2.14
   H2O + Dodecanoyl-ACP <=> ddca + H+ + ACP  (cytosol)
   Genes: cpas:Clopa_4832 or taz:TREAZ_2032 or awa:AA650_17175 or pkb:B4V02_13770 or apre:CNX65_17035

20. 3-oxoacyl-[acyl-carrier-protein] synthase III, beta-ketoacyl-ACP synthase III / 3-ketoacyl-acyl carrier protein synthase III (KAS III), EC 2.3.1.179, 2.3.1.180, 2.3.1.38
   Acetyl-CoA + ACP <=> CoA + Acetyl-ACP  (cytosol)
   Genes: asd:AS9A_3620 or mkn:MKAN_05770

21. [Acyl-Carrier-Protein] Acetyltransferase
   CoA + H+ + hexadecanoyl-acp <=> Palmitoyl-CoA + ACP  (cytosol)

22. Oleoyl-[acyl-carrier-protein] hydrolase, EC 2.3.1.85, 3.1.2.14
   H2O + hexadecanoyl-acp <=> Palmitate + ACP  (cytosol)

23. Acyl-Coenzyme A Ligase, EC 6.2.1.3
   ATP + Palmitate + CoA => PPi + AMP + Palmitoyl-CoA + H+  (cytosol)
   Genes: mkn:MKAN_27700 or sro:Sros_1465 or cai:Caci_4379 or halm:FCF25_08255 or bbh:BN112_2778 or mva:Mvan_0943 or mgi:Mflv_0027 or mkn:MKAN_02830 or mnv:MNVI_19610 or bli:BL01325 or nno:NONO_c38320 or fre:Franean1_2941 or mkn:MKAN_16565 or pchi:PC41400_07750 or mkn:MKAN_29070 or pset:THL1_3625 or spot:G6548_16095 or aoi:AORI_6599 or mkn:MKAN_21580 or asoc:CB4_02826 or mkn:MKAN_13735 or atm:ANT_28660 or dov:DSCO28_25990 or anx:ACH33_13190 or mkn:MKAN_25855 or mkn:MKAN_10320 or mmi:MMAR_1948 or mpa:MAP_3601 or sesp:BN6_39980 or mkn:MKAN_03680 or dor:Desor_2963

24. ACCOACr, EC 6.4.1.2
   ATP + Acetyl-CoA + H2CO3 => ADP + Phosphate + H+ + Malonyl-CoA  (cytosol)
   Genes: mkn:MKAN_03355 or mkn:MKAN_05620 or mtv:RVBD_3221c or mkn:MKAN_21020 or rbm:TEF_07015 or dku:Desku_1654

25. C-acyltransferase(decarboxylating, oxoacyl- and enoyl-reducing), EC 1.3.1.9, 2.3.1.86
   NAD + Myristoyl-ACP <=> (2E)-Tetradecenoyl-[acp] + NADH + 2 H+  (cytosol)
   Genes: caba:SBC2_30110 or asd:AS9A_3620 or mkn:MKAN_05770

26. C-acyltransferase(decarboxylating, oxoacyl- and enoyl-reducing and, EC 1.3.1.10, 2.3.1.85
   NADP + Myristoyl-ACP <=> NADPH + 2 H+ + (2E)-Tetradecenoyl-[acp]  (cytosol)
   Genes: caba:SBC2_30110

27. Fatty-Acid Synthase, EC 2.3.1.85, 2.3.1.86, 4.2.1.59
   HMA <=> H2O + (2E)-Tetradecenoyl-[acp]  (cytosol)
   Genes: asd:AS9A_3620 or mkn:MKAN_05770

28. Fatty-Acid Synthase, EC 2.3.1.85, 2.3.1.86, 4.2.1.58
   (R)-3-Hydroxyoctanoyl-[acyl-carrier protein] <=> H2O + (2E)-Octenoyl-[acp]  (cytosol)
   Genes: asd:AS9A_3620 or mkn:MKAN_05770

29. Enoyl-[Acyl-Carrier-Protein] Reductase (Nadph) (N-C8:0), EC 1.3.1.10, 1.3.1.39, 2.3.1.85
   (2E)-Octenoyl-[acp] + NADPH + H+ <=> NADP + Octanoyl-ACP  (cytosol)
   Genes: caba:SBC2_30110

30. Trans Oct-2-Enoyl-[Acp] Reductase, EC 1.3.1.9, 2.3.1.86
   NAD + Octanoyl-ACP <=> NADH + H+ + (2E)-Octenoyl-[acp]  (cytosol)
   Genes: caba:SBC2_30110 or asd:AS9A_3620 or mkn:MKAN_05770

31. Fatty-Acid Synthase, EC 2.3.1.85, 2.3.1.86, 4.2.1.58
   D-3-Hydroxyhexanoyl-[acp] <=> H2O + (2E)-Hexenoyl-[acp]  (cytosol)
   Genes: asd:AS9A_3620 or mkn:MKAN_05770

32. Enoyl-[Acyl-Carrier-Protein] Reductase (Nadph) (N-C6:0), EC 1.3.1.10, 1.3.1.39, 2.3.1.85
   (2E)-Hexenoyl-[acp] + NADPH + H+ <=> NADP + Hexanoyl-ACP  (cytosol)
   Genes: caba:SBC2_30110

33. Trans Hex-2-Enoyl-[Acp]-Reductase, EC 1.3.1.9, 2.3.1.86
   NAD + Hexanoyl-ACP <=> NADH + H+ + (2E)-Hexenoyl-[acp]  (cytosol)
   Genes: caba:SBC2_30110 or asd:AS9A_3620 or mkn:MKAN_05770

34. Fatty-Acid Synthase, EC 2.3.1.85, 2.3.1.86, 4.2.1.61
   2 H+ + R-3-hydroxypalmitoyl-acyl-carrierprotein- <=> H2O + (2E)-Hexadecenoyl-[acp]  (cytosol)
   Genes: asd:AS9A_3620 or mkn:MKAN_05770

35. Hexadecanoyl-[Acyl-Carrier Protein:Malonyl-Coa, EC 1.3.1.10, 2.3.1.85
   (2E)-Hexadecenoyl-[acp] + NADPH + H+ <=> NADP + hexadecanoyl-acp  (cytosol)
   Genes: caba:SBC2_30110

36. 2enoyl-acp reductase (c16:0), EC 1.3.1.9, 2.3.1.86
   NAD + hexadecanoyl-acp <=> NADH + H+ + (2E)-Hexadecenoyl-[acp]  (cytosol)
   Genes: caba:SBC2_30110 or asd:AS9A_3620 or mkn:MKAN_05770

37. Fatty-Acid Synthase, EC 2.3.1.85, 2.3.1.86, 4.2.1.58
   (R)-3-Hydroxydecanoyl-[acyl-carrier protein] <=> H2O + H+ + (2E)-Decenoyl-[acp]  (cytosol)
   Genes: asd:AS9A_3620 or mkn:MKAN_05770

38. 2enoyl-acp reductase (c10:0), EC 1.3.1.9, 2.3.1.86
   NAD + Decanoyl-ACP <=> (2E)-Decenoyl-[acp] + NADH + 2 H+  (cytosol)
   Genes: caba:SBC2_30110 or asd:AS9A_3620 or mkn:MKAN_05770

39. Enoyl-[Acyl-Carrier-Protein] Reductase (Nadph) (N-C10:0), EC 1.3.1.10, 2.3.1.85
   NADPH + 2 H+ + (2E)-Decenoyl-[acp] <=> NADP + Decanoyl-ACP  (cytosol)
   Genes: caba:SBC2_30110

40. Crotonoyl-[Acyl-Carrier-Protein] Hydratase, EC 4.2.1.58
   (R)-3-Hydroxybutanoyl-[acyl-carrier protein] <=> H2O + But-2-enoyl-[acyl-carrier protein]  (cytosol)
   Genes: asd:AS9A_3620 or mkn:MKAN_05770

41. 2enoyl-acp reductase (c4:0), EC 1.3.1.9, 2.3.1.86
   NAD + Butyryl-ACP <=> But-2-enoyl-[acyl-carrier protein] + NADH + 2 H+  (cytosol)
   Genes: caba:SBC2_30110 or asd:AS9A_3620 or mkn:MKAN_05770

42. Enoyl-[Acyl-Carrier-Protein] Reductase (Nadph) (N-C4:0), EC 1.3.1.10
   NADPH + 2 H+ + But-2-enoyl-[acyl-carrier protein] <=> NADP + Butyryl-ACP  (cytosol)
   Genes: caba:SBC2_30110

43. Fatty-Acid Synthase, EC 2.3.1.85, 2.3.1.86, 4.2.1.58
   D-3-Hydroxydodecanoyl-[acp] <=> H2O + (2E)-Dodecenoyl-[acp]  (cytosol)
   Genes: asd:AS9A_3620 or mkn:MKAN_05770

44. Trans Dodec-2-Enoyl-[Acp] Reductase, EC 1.3.1.9, 2.3.1.86
   NAD + Dodecanoyl-ACP <=> (2E)-Dodecenoyl-[acp] + NADH + 2 H+  (cytosol)
   Genes: caba:SBC2_30110 or asd:AS9A_3620 or mkn:MKAN_05770

45. Enoyl-[Acyl-Carrier-Protein] Reductase (Nadph) (N-C12:0), EC 1.3.1.10, 1.3.1.39, 2.3.1.85
   NADPH + 2 H+ + (2E)-Dodecenoyl-[acp] <=> NADP + Dodecanoyl-ACP  (cytosol)
   Genes: caba:SBC2_30110